A KEGG organism pathway
Organism: Erythrobacter sp. THAF29 (Prokaryotes > Bacteria > Alphaproteobacteria > Erythrobacter)
The steps and any description are KEGG's general ones. This genome's genes are matched to them by orthology.

Reaction sequence 1 (genes listed for only part of it)
Step 1: Acetyl-CoA => Pyruvate. Reaction R01196 or R10866. No gene is listed for this step.
Step 2: Pyruvate => Phosphoenolpyruvate. ATP + Pyruvate + Orthophosphate <=> AMP + Phosphoenolpyruvate + Diphosphate (R00206, EC 2.7.9.1). Catalysed by pyruvate, orthophosphate dikinase: ppdK (FIU90_09925).
Step 3: Phosphoenolpyruvate => Oxaloacetate. Orthophosphate + Oxaloacetate <=> H2O + Phosphoenolpyruvate + CO2 (R00345, EC 4.1.1.31). Catalysed by phosphoenolpyruvate carboxylase: ppc (FIU90_05040).
Step 4: Oxaloacetate => (S)-Malate. (S)-Malate + NAD+ <=> Oxaloacetate + NADH + H+ (R00342, EC 1.1.1.37). Catalysed by malate dehydrogenase: mdh (FIU90_11865).
Step 5: (S)-Malate <=> Fumarate. (S)-Malate <=> Fumarate + H2O (R01082, EC 4.2.1.2). Catalysed by fumarate hydratase, class II: fumC (FIU90_02435).
Step 6: Fumarate <=> Succinate. Quinone + Succinate <=> Hydroquinone + Fumarate (R02164, EC 1.3.5.1). Catalysed by succinate dehydrogenase flavoprotein subunit: sdhA (FIU90_11100); succinate dehydrogenase iron-sulfur subunit: sdhB (FIU90_10765); succinate dehydrogenase cytochrome b subunit: FIU90_11110; succinate dehydrogenase membrane anchor subunit: sdhD (FIU90_11105).
Step 7: Succinate => Succinyl-CoA. ATP + Succinate + CoA <=> ADP + Orthophosphate + Succinyl-CoA (R00405, EC 6.2.1.5). Catalysed by succinyl-CoA synthetase alpha subunit: sucD (FIU90_11880); succinyl-CoA synthetase beta subunit: sucC (FIU90_01860).
Step 8: Succinyl-CoA => 2-Oxoglutarate. Reaction R01197. No gene is listed for this step.
Step 9: 2-Oxoglutarate => Isocitrate. Isocitrate + NADP+ <=> 2-Oxoglutarate + CO2 + NADPH + H+ (R00267, EC 1.1.1.42). Catalysed by isocitrate dehydrogenase: icd (FIU90_11655).
Step 10: Isocitrate => cis-Aconitate. Isocitrate <=> cis-Aconitate + H2O (R01900, EC 4.2.1.3). Catalysed by aconitate hydratase A / 2-methylisocitrate dehydratase: acnA (FIU90_15425).
Step 11: cis-Aconitate => Citrate. Citrate <=> cis-Aconitate + H2O (R01325, EC 4.2.1.3). Catalysed by aconitate hydratase A / 2-methylisocitrate dehydratase: acnA.
Step 12: Citrate => (3S)-Citryl-CoA. Reaction R01322. No gene is listed for this step.
Step 13: (3S)-Citryl-CoA => Oxaloacetate + Acetyl-CoA. Reaction R00354. No gene is listed for this step.

Further reactions
  Acetyl-CoA => Malonyl-CoA. ATP + Acetyl-CoA + HCO3- <=> ADP + Orthophosphate + Malonyl-CoA (R00742, EC 6.4.1.2). Catalysed by acetyl-CoA carboxylase, biotin carboxylase subunit: accC (FIU90_07465); acetyl-CoA carboxylase carboxyl transferase subunit alpha: accA2 (FIU90_08910); acetyl-CoA carboxylase carboxyl transferase subunit beta: accD2 (FIU90_11560); acetyl-CoA carboxylase biotin carboxyl carrier protein: accB (FIU90_07470).
  (S)-Methylmalonyl-CoA => (R)-Methylmalonyl-CoA. (R)-Methylmalonyl-CoA <=> (S)-Methylmalonyl-CoA (R02765, EC 5.1.99.1). Catalysed by methylmalonyl-CoA/ethylmalonyl-CoA epimerase: FIU90_08835.
  (R)-Methylmalonyl-CoA <=> Succinyl-CoA (R00833, EC 5.4.99.2). Catalysed by methylmalonyl-CoA mutase: scpA2 (FIU90_08845).
  2-Methylfumaryl-CoA <=> 3-Methylfumaryl-CoA (R09283, EC 5.4.1.3). Catalysed by 2-methylfumaryl-CoA isomerase: fldA (FIU90_03320).
  3-Methylfumaryl-CoA => (3S)-Citramalyl-CoA. 3-Methylfumaryl-CoA + H2O <=> (3S)-Citramalyl-CoA (R09282, EC 4.2.1.153). Catalysed by 3-methylfumaryl-CoA hydratase: FIU90_03310.
  Acetoacetyl-CoA => Acetyl-CoA. 2 Acetyl-CoA <=> CoA + Acetoacetyl-CoA (R00238, EC 2.3.1.9). Catalysed by acetyl-CoA C-acetyltransferase: FIU90_03315, fadA2 (FIU90_04500), FIU90_04505, thlA (FIU90_10695).
  10-Formyltetrahydrofolate => 5,10-Methenyltetrahydrofolate. 5,10-Methenyltetrahydrofolate + H2O <=> 10-Formyltetrahydrofolate + H+ (R01655, EC 3.5.4.9). Catalysed by methylenetetrahydrofolate dehydrogenase (NADP+) / methenyltetrahydrofolate cyclohydrolase: folD (FIU90_03770).
  5,10-Methenyltetrahydrofolate => 5,10-Methylenetetrahydrofolate. 5,10-Methylenetetrahydrofolate + NADP+ <=> 5,10-Methenyltetrahydrofolate + NADPH (R01220, EC 1.5.1.5). Catalysed by methylenetetrahydrofolate dehydrogenase (NADP+) / methenyltetrahydrofolate cyclohydrolase: folD.
  5,10-Methylenetetrahydrofolate => 5-Methyltetrahydrofolate. 5-Methyltetrahydrofolate + NAD+ <=> 5,10-Methylenetetrahydrofolate + NADH + H+ (R07168, EC 1.5.1.54). Catalysed by methylenetetrahydrofolate reductase (NADH): metF (FIU90_14960).
  Acetate => Acetyl-CoA. ATP + Acetate + CoA <=> AMP + Diphosphate + Acetyl-CoA (R00235, EC 6.2.1.1). Catalysed by acetyl-CoA synthetase: acsA (FIU90_13020).

The pathway described above: Carbon fixation pathways in prokaryotes - Erythrobacter sp. THAF29
KEGG pathway erf00720
Class: Metabolism > Energy metabolism
